Tetrahydrofolate interconversion in Climacteris rufus

Class: One-carbon metabolism. Proteins placed by automatic annotation (unreviewed entries).

Member: glycine hydroxymethyltransferase (EC 2.1.2.1). Genes: Shmt1 (CLIRUF_R09186, A0A7K6QVQ3)
  (6R)-5,10-methylene-5,6,7,8-tetrahydrofolate + glycine + H2O = (6S)-5,6,7,8-tetrahydrofolate + L-serine [RHEA:15481]
Member: methylenetetrahydrofolate reductase (NADPH) (EC 1.5.1.53); methylenetetrahydrofolate reductase [NAD(P)H] (EC 1.5.1.20). Genes: Mthfr (CLIRUF_R12690, A0A7K6QLF1)
  (6S)-5-methyl-5,6,7,8-tetrahydrofolate + NADP(+) = (6R)-5,10-methylene-5,6,7,8-tetrahydrofolate + NADPH + H(+) [RHEA:19817]
Member: methenyltetrahydrofolate cyclohydrolase (EC 3.5.4.9); formate--tetrahydrofolate ligase (EC 6.3.4.3). Genes: Mthfd1 (CLIRUF_R06638, A0A7K6QWE3)
  (6R)-5,10-methenyltetrahydrofolate + H2O = (6R)-10-formyltetrahydrofolate + H(+) [RHEA:23700]
  (6S)-5,6,7,8-tetrahydrofolate + formate + ATP = (6R)-10-formyltetrahydrofolate + ADP + phosphate [RHEA:20221]
Other members. Genes: Mthfd1l (CLIRUF_R12169, A0A7K6QBY9), Shmt2 (CLIRUF_R11882, A0A7K6R1Y7)
